CTP biosynthesis via de novo pathway in Nocardia colli

Class: Pyrimidine metabolism. Proteins placed by automatic annotation (unreviewed entries).

Sub-pathway: UDP from UMP (UMPK route)
Step 1 of 1: UMP kinase (EC 2.7.4.22). Genes: pyrH (F3087_30865, A0A5N0E8D3)
  UMP + ATP = UDP + ADP [RHEA:24400]

Sub-pathway: CTP from UDP
Step 2 of 2: CTP synthase (glutamine hydrolyzing) (EC 6.3.4.2). Genes: pyrG (F3087_44710, A0A5N0DNB1)
  UTP + L-glutamine + ATP + H2O = CTP + L-glutamate + ADP + phosphate + 2 H(+) [RHEA:26426]
  UTP + NH4(+) + ATP = CTP + ADP + phosphate + 2 H(+) [RHEA:16597]
  L-glutamine + H2O = L-glutamate + NH4(+) [RHEA:15889]
